L-proline biosynthesis in Sphaerotilus mobilis

Class: Amino-acid biosynthesis. Proteins placed by automatic annotation (unreviewed entries).

Sub-pathway: L-glutamate 5-semialdehyde from L-glutamate
Step 1 of 2: glutamate 5-kinase (EC 2.7.2.11). Genes: proB (EV685_3333, A0A4Q7LDX0)
  L-glutamate + ATP = L-glutamyl 5-phosphate + ADP [RHEA:14877]
Step 2 of 2: glutamate-5-semialdehyde dehydrogenase (EC 1.2.1.41). Genes: proA (EV685_2323, A0A4Q7LMK8)
  L-glutamate 5-semialdehyde + phosphate + NADP(+) = L-glutamyl 5-phosphate + NADPH + H(+) [RHEA:19541]

Sub-pathway: L-proline from L-glutamate 5-semialdehyde
Step 1 of 1: pyrroline-5-carboxylate reductase (EC 1.5.1.2). Genes: proC (EV685_0664, A0A4Q7LVM2)
  L-proline + NAD(+) = (S)-1-pyrroline-5-carboxylate + NADH + 2 H(+) [RHEA:14105]
  L-proline + NADP(+) = (S)-1-pyrroline-5-carboxylate + NADPH + 2 H(+) [RHEA:14109]
